Protoheme biosynthesis in Anaerobacillus alkaliphilus

Class: Porphyrin-containing compound metabolism. Proteins placed by automatic annotation (unreviewed entries).

Member: coproporphyrinogen III oxidase (coproporphyrin-forming) (EC 1.3.3.15). Genes: hemG (DS745_16330, A0A4Q0VRA5), DS745_13575 (A0A4Q0VT10)
  coproporphyrinogen III + 3 O2 = coproporphyrin III + 3 H2O2 [RHEA:43436]
Member: coproporphyrin ferrochelatase (EC 4.99.1.9). Genes: hemH (DS745_13570, A0A4Q0VRB1)
  Fe-coproporphyrin III + 2 H(+) = coproporphyrin III + Fe(2+) [RHEA:49572]
